DNA Replication Pre-Initiation

Organism: Bos taurus
Source: Reactome R-BTA-69002

Inferred computationally, by protein orthology, from the curated human pathway; names of forms and residue numbers follow that pathway's proteins.

Part of: DNA Replication
Child pathways:
- Assembly of the pre-replicative complex (followed by: Activation of the pre-replicative complex)
- Activation of the pre-replicative complex

Members (sub-pathways included) (137): A0A3Q1M862, A0A3Q1M8P0, A0A3Q1MEU7, A0A3Q1N7K2, A0A452DJK3, ADRM1, ANAPC1, ANAPC10, ANAPC11, ANAPC15, ANAPC16, ANAPC2, ANAPC4, ANAPC5, ANAPC7, CDC16, CDC23, CDC26, CDC27, CDC45, CDC6, CDC7, CDK2, CDT1, DBF4, E1B7N8, E1B896, E1B975, E1BAA6, E1BDE9, E1BHL3, E1BL10, E1BL49, E1BM22, E1BPK0, F1MJU1, F1MRN2, F1N6G1, F2Z4E8, F2Z4G5, FZR1, G3MWH4, G3MXG1, G3MXG7, G3MXL0, G3MXT2, G3MYB1, G3MZR4, G3N011, G3N080, G3N0F3, G3N0L9, G3N1G0, G3N1R5, G3N3L9, G5E6I9, G5E6T5, GMNN, H2AC12, H2AC20, H2AC21, H2AC6, H2AJ, H2AZ2, H2B, H2BC13, H2BC26, H3-3A, H4C3, KPNA1, KPNA6, KPNB1, LOC107131750, LOC115945173, LOC528006, MCM2, MCM3, MCM4, MCM5, MCM6, MCM7, MCM8, ORC1, ORC2, ORC3, ORC4, ORC5, ORC6, POLA1, POLA2, POLE, POLE2, POLE3, POLE4, PRIM1, PRIM2, PSMA1, PSMA2, PSMA3, PSMA4, PSMA5, PSMA6, PSMA7, PSMB1, PSMB2, PSMB3, PSMB4, PSMB5, PSMB6, PSMB7, PSMC1, PSMC2, PSMC3, PSMC4, PSMC5, PSMC6, PSMD1, PSMD11, PSMD12, PSMD13, PSMD14, PSMD2, PSMD3, PSMD6, PSMD7, PSMD8, RPA1, RPA2, RPA3, RPS27A, UBA52, UBB, UBC, UBE2C, UBE2D1, UBE2E1, UBE2S